A KEGG organism pathway
Organism: Caloenas nicobarica (Nicobar pigeon) (Eukaryotes > Animals > Birds > other Neoaves)
Genes are placed on KEGG's reference pathway by orthology. The organism may not use every step.
Only part of this genome's gene assignments is listed here.

[Reaction sequence 1]
1) D-Fructose 6-phosphate => D-Glucosamine 6-phosphate. L-Glutamine + D-Fructose 6-phosphate <=> L-Glutamate + D-Glucosamine 6-phosphate (R00768, EC 2.6.1.16). Catalysed by glutamine---fructose-6-phosphate transaminase (isomerizing): GFPT2 (135993835), GFPT1 (135998419).
2) D-Glucosamine 6-phosphate => N-Acetyl-D-glucosamine 6-phosphate. Acetyl-CoA + D-Glucosamine 6-phosphate <=> CoA + N-Acetyl-D-glucosamine 6-phosphate (R02058, EC 2.3.1.4). Catalysed by glucosamine-phosphate N-acetyltransferase: GNPNAT1 (135989537).
3) N-Acetyl-D-glucosamine 6-phosphate <=> N-Acetyl-alpha-D-glucosamine 1-phosphate (R08193, EC 5.4.2.3). Catalysed by phosphoacetylglucosamine mutase: PGM3 (135987786).
4) N-Acetyl-alpha-D-glucosamine 1-phosphate => UDP-N-acetyl-alpha-D-glucosamine. UTP + N-Acetyl-alpha-D-glucosamine 1-phosphate <=> Diphosphate + UDP-N-acetyl-alpha-D-glucosamine (R00416, EC 2.7.7.23). Catalysed by UDP-N-acetylglucosamine/UDP-N-acetylgalactosamine diphosphorylase: UAP1L1 (135996636), UAP1 (135996749).

[Reaction sequence 2]
1) alpha-D-Glucose => alpha-D-Glucose 6-phosphate. ATP + alpha-D-Glucose <=> ADP + alpha-D-Glucose 6-phosphate (R01786, EC 2.7.1.1, 2.7.1.2). Catalysed by hexokinase: 135990826; glucokinase: GCK (135998367).
2) alpha-D-Glucose 6-phosphate <=> D-Glucose 1-phosphate. D-Glucose 1-phosphate <=> alpha-D-Glucose 6-phosphate (R00959, EC 5.4.2.2). Catalysed by phosphoglucomutase: PGM1 (136001700); phosphoglucomutase / phosphopentomutase: PGM2 (135988209).
3) D-Glucose 1-phosphate <=> UDP-glucose. UTP + D-Glucose 1-phosphate <=> Diphosphate + UDP-glucose (R00289, EC 2.7.7.9). Catalysed by UTP--glucose-1-phosphate uridylyltransferase: UGP2 (135987344).

[Reaction sequence 3]
1) D-Mannose => D-Mannose 6-phosphate. ATP + D-Mannose <=> ADP + D-Mannose 6-phosphate (R01326, EC 2.7.1.1). Catalysed by hexokinase: 135990826.
2) D-Mannose 6-phosphate <=> D-Mannose 1-phosphate (R01818, EC 5.4.2.8). Catalysed by phosphomannomutase: PMM1 (135991732), PMM2 (135994475).
3) D-Mannose 1-phosphate <=> GDP-mannose. GTP + D-Mannose 1-phosphate <=> Diphosphate + GDP-mannose (R00885, EC 2.7.7.13). Catalysed by mannose-1-phosphate guanylyltransferase: GMPPA (135990228), GMPPB (135992889).

[Reaction sequence 4]
1) alpha-D-Galactose => alpha-D-Galactose 1-phosphate. ATP + alpha-D-Galactose <=> ADP + alpha-D-Galactose 1-phosphate (R01092, EC 2.7.1.6). Catalysed by galactokinase: GALK1 (135995919).
2) alpha-D-Galactose 1-phosphate <=> UDP-alpha-D-galactose. UDP-glucose + alpha-D-Galactose 1-phosphate <=> D-Glucose 1-phosphate + UDP-alpha-D-galactose (R00955, EC 2.7.7.12). Catalysed by UDPglucose--hexose-1-phosphate uridylyltransferase: GALT (136001596).

[Reaction sequence 5 (genes listed for only part of it)]
1) UDP-glucose => UDP-glucuronate. UDP-glucose + H2O + 2 NAD+ <=> UDP-glucuronate + 2 NADH + 2 H+ (R00286, EC 1.1.1.22). Catalysed by UDPglucose 6-dehydrogenase: UGDH (135988181).
2) UDP-glucuronate => UDP-D-xylose. UDP-glucuronate <=> UDP-D-xylose + CO2 (R01384, EC 4.1.1.35). Catalysed by UDP-glucuronate decarboxylase: UXS1 (135988360).
3) UDP-D-xylose <=> UDP-L-arabinose. Reaction R01473.

[Further reactions]
N-Acetyl-alpha-D-galactosamine 1-phosphate <=> UDP-N-acetyl-D-galactosamine. UTP + N-Acetyl-alpha-D-galactosamine 1-phosphate <=> Diphosphate + UDP-N-acetyl-D-galactosamine (R10183, EC 2.7.7.83). Catalysed by UDP-N-acetylglucosamine/UDP-N-acetylgalactosamine diphosphorylase: UAP1L1, UAP1.
N-Acetyl-D-glucosamine => N-Acetyl-D-glucosamine 6-phosphate. ATP + N-Acetyl-D-glucosamine <=> ADP + N-Acetyl-D-glucosamine 6-phosphate (R01201, EC 2.7.1.59). Catalysed by N-acetylglucosamine kinase: NAGK (135988352).
D-Fructose 6-phosphate <=> D-Mannose 6-phosphate. D-Mannose 6-phosphate <=> D-Fructose 6-phosphate (R00772, EC 5.3.1.8). Catalysed by mannose-6-phosphate isomerase: MPI (135992407).
UDP-glucose <=> UDP-alpha-D-galactose (R00291, EC 5.1.3.2). Catalysed by UDP-glucose 4-epimerase: GALE (135997781).
L-Fucose 1-phosphate <=> GDP-L-fucose. GTP + L-Fucose 1-phosphate <=> Diphosphate + GDP-L-fucose (R01951, EC 2.7.7.30). Catalysed by fucose-1-phosphate guanylyltransferase: FPGT (136001512).
N-Acetyl-D-mannosamine => N-Acetyl-D-mannosamine 6-phosphate. ATP + N-Acetyl-D-mannosamine <=> ADP + N-Acetyl-D-mannosamine 6-phosphate (R02705, EC 2.7.1.60). Catalysed by bifunctional UDP-N-acetylglucosamine 2-epimerase / N-acetylmannosamine kinase: GNE (136001796).
N-Acetyl-D-glucosamine 6-phosphate => D-Glucosamine 6-phosphate. N-Acetyl-D-glucosamine 6-phosphate + H2O <=> D-Glucosamine 6-phosphate + Acetate (R02059, EC 3.5.1.25). Catalysed by N-acetylglucosamine-6-phosphate deacetylase: AMDHD2 (135994241).
D-Glucosamine => D-Glucosamine 6-phosphate. ATP + D-Glucosamine <=> ADP + D-Glucosamine 6-phosphate (R01961, EC 2.7.1.1). Catalysed by hexokinase: 135990826.
Chitobiose => N-Acetyl-D-glucosamine. Chitobiose + H2O <=> 2 N-Acetyl-D-glucosamine (R00022, EC 3.2.1.52). Catalysed by hexosaminidase: HEXA (135992425), HEXB (136002540).
alpha-D-Glucose 6-phosphate <=> beta-D-Fructose 6-phosphate (R02740, EC 5.3.1.9). Catalysed by glucose-6-phosphate isomerase: GPI (135992132).
alpha-D-Glucose 6-phosphate <=> D-Fructose 6-phosphate (R13199, EC 5.3.1.9). Catalysed by glucose-6-phosphate isomerase: GPI.
D-Fructose => D-Fructose 6-phosphate. ATP + D-Fructose <=> ADP + D-Fructose 6-phosphate (R00760, EC 2.7.1.1). Catalysed by hexokinase: 135990826.
N-Acetyl-D-galactosamine => N-Acetyl-alpha-D-galactosamine 1-phosphate. N-Acetyl-D-galactosamine + ATP <=> N-Acetyl-alpha-D-galactosamine 1-phosphate + ADP (R08967, EC 2.7.1.157). Catalysed by N-acetylgalactosamine kinase: GALK2 (135992533).

This pathway is Amino sugar and nucleotide sugar metabolism - Caloenas nicobarica (Nicobar pigeon).
KEGG pathway cnic00520
Class: Metabolism > Glycan biosynthesis and metabolism

[Modules complete in this genome]
UDP-Glc biosynthesis, Glc => UDP-Glc (M00549)
UDP-Gal biosynthesis, Gal => UDP-Gal (M00554)
UDP-GlcNAc biosynthesis, eukaryotes, Fru-6P => UDP-GlcNAc (M00892)
UDP-GlcNAc biosynthesis, GlcNAc => UDP-GlcNAc (M01003)
GDP-Man biosynthesis, Man => GDP-Man (M01015)
GDP-Man biosynthesis, Fru-6P => GDP-Man (M01000)
